L-threonine biosynthesis in Arcanobacterium bovis

Class: Amino-acid biosynthesis. Proteins placed by automatic annotation (unreviewed entries).

Sub-pathway: L-threonine from L-aspartate
Step 1 of 5: aspartate kinase (EC 2.7.2.4). Genes: EZJ44_01525 (A0A4Q9V2F6)
  L-aspartate + ATP = 4-phospho-L-aspartate + ADP [RHEA:23776]
Step 2 of 5: aspartate-semialdehyde dehydrogenase (EC 1.2.1.11). Genes: asd (EZJ44_01520, A0A4Q9V448)
  L-aspartate 4-semialdehyde + phosphate + NADP(+) = 4-phospho-L-aspartate + NADPH + H(+) [RHEA:24284]
Step 3 of 5: homoserine dehydrogenase (EC 1.1.1.3). Genes: EZJ44_06395 (A0A4V2KR28)
  L-homoserine + NAD(+) = L-aspartate 4-semialdehyde + NADH + H(+) [RHEA:15757]
  L-homoserine + NADP(+) = L-aspartate 4-semialdehyde + NADPH + H(+) [RHEA:15761]
Step 4 of 5: homoserine kinase (EC 2.7.1.39). Genes: thrB (EZJ44_06405, A0A4Q9UZX1)
  L-homoserine + ATP = O-phospho-L-homoserine + ADP + H(+) [RHEA:13985]
Step 5 of 5: threonine synthase (EC 4.2.3.1). Genes: EZJ44_06400 (A0A4Q9UZU2)
  O-phospho-L-homoserine + H2O = L-threonine + phosphate [RHEA:10840]
